One subsystem of Metarhizium_robertsii_ARSEF_23_GCF_000187425.2-O--146.28500620205529 (zoey-rw/soil_microbe_GEMs), a genome-scale metabolic model of Metarhizium robertsii ARSEF 23: 9 reactions and 9 genes.
The model file names no subsystems; reactions are grouped by the subsystem or pathway that their identifiers have in BiGG, VMH, KEGG or MetaCyc, so a group may be only a fragment of its pathway.

1. ethanol:NAD+ oxidoreductase (1.1.1.1|1.1.1.71)
   acetaldehyde + H+ + NADH(2-) ⇌ ethanol + NAD(1-)  (mitochondrion)
   Genes: XP_007818818.1 or XP_007819090.1

2. (S)-Lactate:NAD+ oxidoreductase (1.1.1.27)
   H+ + NADH(2-) + pyruvate ⇌ (S)-lactate + NAD(1-)  (peroxisome)
   Genes: XP_007825510.1

3. D-glyceraldehyde-3-phosphate aldose-ketose-isomerase (5.3.1.1)
   glycerone phosphate ⇌ D-glyceraldehyde 3-phosphate(2-)  (cytosol)
   Genes: XP_011411045.1 or XP_007822240.1

4. D-Glucose 6-phosphate ketol-isomerase (5.3.1.9)
   alpha-D-glucose 6-phosphate(2-) ⇌ beta-D-fructofuranose 6-phosphate(2-)  (cytosol)
   Genes: XP_007824406.1

5. D-phosphoglycerate 2.3-phosphomutase (5.4.2.11|5.4.2.12)
   3-phosphonato-D-glycerate(3-) ⇌ 2-phosphonato-D-glycerate(3-)  (cytosol)
   Genes: XP_007820959.2

6. 2-phospho-D-glycerate hydro-lyase (phosphoenolpyruvate-forming) (4.2.1.11)
   2-phosphonato-D-glycerate(3-) ⇌ water + phosphonatoenolpyruvate  (cytosol)
   Genes: XP_007816419.1

7. D-Glucose 1-phosphate 1.6-phosphomutase (5.4.2.2|5.4.2.5)
   alpha-D-glucose 6-phosphate(2-) ⇌ alpha-D-glucose 1-phosphate(2-)  (cytosol)
   Genes: XP_007820497.1

8. ethanol:NAD+ oxidoreductase (1.1.1.1|1.1.1.71)
   acetaldehyde + H+ + NADH(2-) ⇌ ethanol + NAD(1-)  (cytosol)
   Genes: XP_007818818.1 or XP_007819090.1

9. (S)-Lactate:NAD+ oxidoreductase (1.1.1.27)
   (S)-lactate + NAD(1-) ⇌ H+ + NADH(2-) + pyruvate  (cytosol)
   Genes: XP_007825510.1

Subsystem: Glycolysis / Gluconeogenesis